L-arginine biosynthesis in Gracilariopsis chorda

Class: Amino-acid biosynthesis. Proteins placed by automatic annotation (unreviewed entries).

Sub-pathway: N(2)-acetyl-L-ornithine from L-glutamate
Step 1 of 4: amino-acid N-acetyltransferase (EC 2.3.1.1). Genes: BWQ96_03748 (A0A2V3IWS8)
  L-glutamate + acetyl-CoA = N-acetyl-L-glutamate + CoA + H(+) [RHEA:24292]
Step 1 of 4: amino-acid N-acetyltransferase (EC 2.3.1.1); glutamate N-acetyltransferase (EC 2.3.1.35). Genes: BWQ96_01193 (A0A2V3J3T5)
  L-glutamate + acetyl-CoA = N-acetyl-L-glutamate + CoA + H(+) [RHEA:24292]
  N(2)-acetyl-L-ornithine + L-glutamate = N-acetyl-L-glutamate + L-ornithine [RHEA:15349]
Step 3 of 4: N-acetyl-gamma-glutamyl-phosphate reductase (EC 1.2.1.38). Genes: BWQ96_09141 (A0A2V3IG93)
  N-acetyl-L-glutamate 5-semialdehyde + phosphate + NADP(+) = N-acetyl-L-glutamyl 5-phosphate + NADPH + H(+) [RHEA:21588]

Not placed at a step:
Other members. Genes: BWQ96_10244 (A0A2V3IDA3), BWQ96_08372 (A0A2V3ILB1)
